EMBL GEMs Mycobacterium saskatchewanense DSM 44616: Oxidative Phosphorylation
Organism: Mycobacterium saskatchewanense DSM 44616
22 reactions and 53 genes.
The model file names no subsystems; reactions are grouped by the subsystem or pathway that their identifiers have in BiGG, VMH, KEGG or MetaCyc, so a group may be only a fragment of its pathway.

1. Calcium transport via ABC system (CA2abc), EC 3.6.3.8
   ATP [cytosol] + H2O [cytosol] + Calcium [extracellular space] => ADP [cytosol] + Calcium [cytosol] + H+ [cytosol] + Phosphate [cytosol]
   Genes: G6N56_RS23000 [WP_085255575_1]

2. Cytochrome oxidase bd (ubiquinol-8: 2 protons) (CYTBD)
   2 H+ [cytosol] + 0.5 O2 [cytosol] + Ubiquinol-8 [cytosol] => H2O [cytosol] + Ubiquinone-8 [cytosol] + 2 H+ [extracellular space]
   Genes: cydC [WP_085253774_1] and cydD [WP_085253775_1] and cydB [WP_085253776_1] and G6N56_RS01920 [WP_085253777_1]

3. Hydrogenase (ubiquinone-8: 2 protons) (HYD1)
   2 H+ [cytosol] + H2 [cytosol] + Ubiquinone-8 [cytosol] => Ubiquinol-8 [cytosol] + 2 H+ [extracellular space]
   Genes: G6N56_RS11270 [WP_085256109_1] and G6N56_RS27050 [WP_085256294_1]

4. Hydrogenase (ubiquinone-8: 2 protons) (periplasm) (HYD1pp)
   2 H+ [cytosol] + H2 [cytosol] + Ubiquinone-8 [cytosol] => Ubiquinol-8 [cytosol] + 2 H+ [periplasm]
   Genes: G6N56_RS11270 [WP_085256109_1] and G6N56_RS27050 [WP_085256294_1]

5. Hydrogenase (menaquinone8: 2 protons) (periplasm) (HYD2pp)
   2 H+ [cytosol] + H2 [cytosol] + Menaquinone 8 [cytosol] => Menaquinol 8 [cytosol] + 2 H+ [periplasm]
   Genes: G6N56_RS11270 [WP_085256109_1] and G6N56_RS27050 [WP_085256294_1]

6. Hydrogenase (Demethylmenaquinone-8: 2 protons) (HYD3), EC 1.18.99.1
   2-Demethylmenaquinone 8 [cytosol] + 2 H+ [cytosol] + H2 [cytosol] => 2-Demethylmenaquinol 8 [cytosol] + 2 H+ [extracellular space]
   Genes: G6N56_RS11270 [WP_085256109_1] and G6N56_RS27050 [WP_085256294_1]

7. Hydrogenase (Demethylmenaquinone-8: 2 protons) (periplasm) (HYD3pp), EC 1.18.99.1
   2-Demethylmenaquinone 8 [cytosol] + 2 H+ [cytosol] + H2 [cytosol] => 2-Demethylmenaquinol 8 [cytosol] + 2 H+ [periplasm]
   Genes: G6N56_RS11270 [WP_085256109_1] and G6N56_RS27050 [WP_085256294_1]

8. L-Lactate dehydrogenase (ubiquinone) (L_LACD2), EC 1.1.2.3
   L-Lactate + Ubiquinone-8 => Pyruvate + Ubiquinol-8  (cytosol)
   Genes: G6N56_RS26775 [WP_085256250_1] or G6N56_RS03605 [WP_085257149_1]

9. Pyruvate oxidase (POX)
   H2O + Pyruvate + Ubiquinone-8 => Acetate + CO2 + Ubiquinol-8  (cytosol)
   Genes: WP_085254418.1 or G6N56_RS24855 [WP_085254716_1]

10. L-Lactate dehydrogenase (menaquinone) (L_LACD3), EC 1.1.2.3
   L-Lactate + Menaquinone 8 => Menaquinol 8 + Pyruvate  (cytosol)
   Genes: G6N56_RS26775 [WP_085256250_1] or G6N56_RS03605 [WP_085257149_1]

11. NADH dehydrogenase (menaquinone-8 & 0 protons) (NADH10)
   H+ + Menaquinone 8 + NADH => Menaquinol 8 + NAD+  (cytosol)
   Genes: wrbA [WP_085256179_1] or G6N56_RS03495 [WP_085256675_1] or (nuoK [WP_008259456_1] and G6N56_RS25130 [WP_085255143_1] and G6N56_RS25125 [WP_085255144_1] and G6N56_RS25120 [WP_085255145_1] and nuoD [WP_085255146_1] and nuoE [WP_085255147_1] and nuoF [WP_085255148_1] and nuoH [WP_085255150_1] and nuoI [WP_085255151_1] and G6N56_RS25085 [WP_085255152_1] and nuoL [WP_085255153_1] and G6N56_RS25070 [WP_085255154_1] and nuoN [WP_085255155_1] and G6N56_RS14625 [WP_085255295_1])

12. NADH2r
   H+ + NADH + Ubiquinone => NAD+ + Ubiquinol  (cytosol)
   Genes: nuoK [WP_008259456_1] and G6N56_RS25130 [WP_085255143_1] and G6N56_RS25125 [WP_085255144_1] and G6N56_RS25120 [WP_085255145_1] and nuoD [WP_085255146_1] and nuoE [WP_085255147_1] and nuoF [WP_085255148_1] and nuoH [WP_085255150_1] and nuoI [WP_085255151_1] and G6N56_RS25085 [WP_085255152_1] and nuoL [WP_085255153_1] and G6N56_RS25070 [WP_085255154_1] and nuoN [WP_085255155_1] and G6N56_RS14625 [WP_085255295_1]

13. NADH dehydrogenase (ubiquinone-8 ) (NADH5)
   H+ + NADH + Ubiquinone-8 => NAD+ + Ubiquinol-8  (cytosol)
   Genes: G6N56_RS03495 [WP_085256675_1] or G6N56_RS20025 [WP_085257868_1] or (nuoK [WP_008259456_1] and G6N56_RS25130 [WP_085255143_1] and G6N56_RS25125 [WP_085255144_1] and G6N56_RS25120 [WP_085255145_1] and nuoD [WP_085255146_1] and nuoE [WP_085255147_1] and nuoF [WP_085255148_1] and nuoH [WP_085255150_1] and nuoI [WP_085255151_1] and G6N56_RS25085 [WP_085255152_1] and nuoL [WP_085255153_1] and G6N56_RS25070 [WP_085255154_1] and nuoN [WP_085255155_1] and G6N56_RS14625 [WP_085255295_1])

14. NADH dehydrogenase (demethylmenaquinone-8 & 0 protons) (NADH9)
   2-Demethylmenaquinone 8 + H+ + NADH => 2-Demethylmenaquinol 8 + NAD+  (cytosol)
   Genes: G6N56_RS03495 [WP_085256675_1] or (nuoK [WP_008259456_1] and G6N56_RS25130 [WP_085255143_1] and G6N56_RS25125 [WP_085255144_1] and G6N56_RS25120 [WP_085255145_1] and nuoD [WP_085255146_1] and nuoE [WP_085255147_1] and nuoF [WP_085255148_1] and nuoH [WP_085255150_1] and nuoI [WP_085255151_1] and G6N56_RS25085 [WP_085255152_1] and nuoL [WP_085255153_1] and G6N56_RS25070 [WP_085255154_1] and nuoN [WP_085255155_1] and G6N56_RS14625 [WP_085255295_1])

15. NADPH Quinone Reductase (Ubiquinone-8) (NADPHQR2)
   H+ + NADPH + Ubiquinone-8 => NADP+ + Ubiquinol-8  (cytosol)
   Genes: WP_085254065.1 or G6N56_RS01065 [WP_085257102_1]

16. NADPH Quinone Reductase (Menaquinone-8) (NADPHQR3)
   H+ + Menaquinone 8 + NADPH => Menaquinol 8 + NADP+  (cytosol)
   Genes: wrbA [WP_085256179_1]

17. NAD transhydrogenase (NADTRHD), EC 1.6.1.3
   NAD+ + NADPH => NADH + NADP+  (cytosol)
   Genes: sthA [WP_085257656_1] or (G6N56_RS18300 [WP_085254358_1] and G6N56_RS18305 [WP_085254359_1] and G6N56_RS18310 [WP_085254360_1])

18. Nitrite Reductase (NADH) (NTRIR2x), EC 1.7.1.4
   5 H+ + 3 NADH + Nitrite => 2 H2O + 3 NAD+ + Ammonium  (cytosol)
   Genes: (G6N56_RS18815 [WP_085258047_1] and WP_085258065.1) or (nirD [WP_085254660_1] and nirB [WP_085254661_1] and G6N56_RS07845 [WP_085254803_1])

19. QRr
   H+ + NADPH + Ubiquinone => NADP+ + Ubiquinol  (cytosol)
   Genes: G6N56_RS16000 [WP_085258343_1]

20. Thioredoxin reductase (NADPH) (TRDR), EC 1.8.1.9
   H+ + NADPH + Oxidized thioredoxin => NADP+ + Reduced thioredoxin  (cytosol)
   Genes: trxB [WP_085254160_1] or G6N56_RS07695 [WP_085254763_1] or G6N56_RS22730 [WP_085255608_1] or G6N56_RS13445 [WP_085255751_1] or trxA [WP_085257072_1] or G6N56_RS17740 [WP_085257771_1]

21. CYO1a
   2 H+ [cytosol] + 2 Ferricytochrome c [cytosol] + Ubiquinol [cytosol] => 2 H+ [extracellular space] + 2 Ferrocytochrome c C42H53FeN8O6S2 [cytosol] + Ubiquinone [cytosol]
   Genes: qcrB [WP_085253627_1] and qcrA [WP_085253628_1] and WP_085253629.1

22. CYO1b
   0.5 O2 + 2 Ferrocytochrome c C42H53FeN8O6S2 => H2O + 2 Ferricytochrome c  (cytosol)
   Genes: WP_085253623.1 and ctaE [WP_085253630_1] and ctaD [WP_085253856_1] and G6N56_RS01055 [WP_085257057_1]